Organism: Agromyces aureus. Proteins placed by automatic annotation (unreviewed entries).

Sub-pathway: L-serine from 3-phospho-D-glycerate
Step 1 of 3: phosphoglycerate dehydrogenase (EC 1.1.1.95); 2-oxoglutarate reductase (EC 1.1.1.399). Genes: ATC03_08095 (A0A191WES0)
  (2R)-3-phosphoglycerate + NAD(+) = 3-phosphooxypyruvate + NADH + H(+) [RHEA:12641]
  (R)-2-hydroxyglutarate + NAD(+) = 2-oxoglutarate + NADH + H(+) [RHEA:49612]
Step 2 of 3: phosphoserine transaminase (EC 2.6.1.52). Genes: ATC03_06365 (A0A191WE03)
  O-phospho-L-serine + 2-oxoglutarate = 3-phosphooxypyruvate + L-glutamate [RHEA:14329]
  4-(phosphooxy)-L-threonine + 2-oxoglutarate = (R)-3-hydroxy-2-oxo-4-phosphooxybutanoate + L-glutamate [RHEA:16573]
Step 3 of 3: phosphoserine phosphatase (EC 3.1.3.3). Genes: ATC03_09995 (A0A191WFK4)
  O-phospho-L-serine + H2O = L-serine + phosphate [RHEA:21208]
  O-phospho-D-serine + H2O = D-serine + phosphate [RHEA:24873]

Pathway: L-serine biosynthesis (amino-acid biosynthesis) in Agromyces aureus.
